A KEGG organism pathway
Organism: Bombus bifarius (two-form bumblebee) (Eukaryotes > Animals > Insects > Hymenoptera)
Derived from the reference map by orthology, which does not show that the pathway is active here.

Interactions and regulation (reference wiring, genes placed by orthology):
* Key: -> activation, -| inhibition, => induced expression, =| repressed expression, --- binding, -+- dissociation, ..> indirect effect, -/- lost interaction, ... state change.
* PAN2 --- PAN3
* pAbp --- 117209163 [TOB]/117210791 [TOB]/117211012 [TOB]
* pAbp -> PAN3 (binding/association)
* pAbp -> Pop2

Genes:
* Pfk (117209342): ATP-dependent 6-phosphofructokinase isoform X1 [K00850; EC 2.7.1.11]
* PNPase (117207624): polyribonucleotide nucleotidyltransferase 1, mitochondrial [K00962; EC 2.7.7.8]
* 117206904: poly(A)-specific ribonuclease PARN-like isoform X1 [K01148; EC 3.1.13.4]
* 117210263: pre-piRNA 3'-exonuclease trimmer-like isoform X1 [K01148; EC 3.1.13.4]
* 117210309: enolase-like isoform X1 [K01689; EC 4.2.1.11]
* Eno (117213525): enolase [K01689; EC 4.2.1.11]
* 117214708: terminal nucleotidyltransferase 4B-like [K03514; EC 2.7.7.19]
* Rrp45 (117207029): exosome complex component RRP45-like [K03678]
* Naam (117205889): uncharacterized protein LOC117205889 [K03679]
* Rrp40 (117206169): exosome complex component RRP40 [K03681]
* Hsc70-5 (117208579): heat shock 70 kDa protein cognate 5 [K04043]
* Hsp60A (117206369): heat shock protein 60A [K04077; EC 5.6.1.7]
* Csl4 (117205670): exosome complex component CSL4 [K07573]
* Cnot4 (117205704): alpha-protein kinase 1 isoform X1 [K10643; EC 2.3.2.27]
* Ski6 (117208952): exosome complex component RRP41 isoform X1 [K11600]
* PAN2 (117216551): PAN2-PAN3 deadenylation complex catalytic subunit PAN2 isoform X1 [K12571; EC 3.1.13.4]
* PAN3 (117209089): PAN2-PAN3 deadenylation complex subunit PAN3 isoform X1 [K12572]
* Not3 (117207931): CCR4-NOT transcription complex subunit 3 isoform X1 [K12580]
* Pop2 (117213643): CCR4-NOT transcription complex subunit 7 isoform X1 [K12581]
* Dcps (117217115): m7GpppX diphosphatase [K12584; EC 3.6.1.59]
* Dis3 (117213965): exosome complex exonuclease RRP44 isoform X1 [K12585; EC 3.1.13.-]
* 117209262: exosome complex component RRP43-like [K12586]
* 117212014: exosome complex component MTR3-like [K12587]
* Rrp42 (117210868): exosome complex component RRP42 isoform X1 [K12589]
* Rrp46 (117208639): exosome complex component RRP46 [K12590]
* Rrp6 (117206367): exosome component 10 [K12591; EC 3.1.13.-]
* 117211441: nuclear nucleic acid-binding protein C1D-like [K12592]
* Mpp6 (117208154): M-phase phosphoprotein 6 [K12593]
* Mtr4 (117210823): exosome RNA helicase MTR4 [K12598; EC 5.6.2.6]
* tst (117205329): helicase SKI2W [K12599; EC 5.6.2.6]
* 117214582: tetratricopeptide repeat protein 37 [K12600]
* 117206219: WD repeat-containing protein 61 isoform X1 [K12602]
* twin (117212943): CCR4-NOT transcription complex subunit 6-like isoform X1 [K12603; EC 3.1.13.4]
* Not1 (117204563): CCR4-NOT transcription complex subunit 1 isoform X1 [K12604]
* 117212315: regulator of gene activity isoform X1 [K12605]
* Rcd-1 (117206411): CCR4-NOT transcription complex subunit 9 [K12606]
* Not10 (117204377): CCR4-NOT transcription complex subunit 10 [K12607]
* DCP1 (117216571): mRNA-decapping enzyme 1A [K12611; EC 3.-.-.-]
* DCP2 (117210526): m7GpppN-mRNA hydrolase [K12613; EC 3.6.1.62]
* me31B (117205521): ATP-dependent RNA helicase me31b [K12614; EC 5.6.2.7]
* Edc3 (117206820): enhancer of mRNA-decapping protein 3 [K12615]
* Ge-1 (117215838): enhancer of mRNA-decapping protein 4 [K12616]
* Patr-1 (117213043): protein PAT1 homolog 1 isoform X1 [K12617]
* pcm (117217068): 5'-3' exoribonuclease 1 [K12618; EC 3.1.13.-]
* Rat1 (117213156): 5'-3' exoribonuclease 2 homolog [K12619; EC 3.1.13.-]
* LSm1 (117209295): U6 snRNA-associated Sm-like protein LSm1 [K12620]
* 117205299: U6 snRNA-associated Sm-like protein LSm2 [K12621]
* LSm3 (117210644): U6 snRNA-associated Sm-like protein LSm3 [K12622]
* 117204770: U6 snRNA-associated Sm-like protein LSm4 [K12623]
* 117207725: U6 snRNA-associated Sm-like protein LSm5 [K12624]
* 117212414: U6 snRNA-associated Sm-like protein LSm6 [K12625]
* LSm7 (117211337): U6 snRNA-associated Sm-like protein LSm7 isoform X1 [K12626]
* 117205648: U6 snRNA-associated Sm-like protein LSm8 [K12627]
* pAbp (117209543): polyadenylate-binding protein 1 [K13126]
* 117212538: ATP-dependent DNA/RNA helicase DHX36 [K14442; EC 5.6.2.6]
* 117209163: protein Tob1-like [K14443]
* 117210791: maternal B9.15 protein-like [K14443]
* 117211012: protein BTG2-like [K14443]

The pathway described above: RNA degradation - Bombus bifarius (two-form bumblebee)
KEGG pathway bbif03018
Class: Genetic Information Processing > Folding, sorting and degradation
